A KEGG organism pathway
Organism: Paraconexibacter antarcticus (Prokaryotes > Bacteria > Actinomycetota > Paraconexibacter)
Projected from a reference pathway through KEGG orthologs, so not all of it need apply to this organism.

Reactions:
- D-Glucose 1-phosphate => dTDP-glucose. dTTP + D-Glucose 1-phosphate <=> Diphosphate + dTDP-glucose (R02328, EC 2.7.7.24). Catalysed by glucose-1-phosphate thymidylyltransferase: NBH00_23990.
- dTDP-glucose => dTDP-4-oxo-6-deoxy-D-glucose. dTDP-glucose <=> dTDP-4-oxo-6-deoxy-D-glucose + H2O (R06513, EC 4.2.1.46). Catalysed by dTDP-glucose 4,6-dehydratase: rfbB (NBH00_24000), NBH00_02065.

This pathway is Acarbose and validamycin biosynthesis - Paraconexibacter antarcticus.
KEGG pathway parn00525
Class: Metabolism > Biosynthesis of other secondary metabolites
